MapMan bin: Protein modification > targeting peptide maturation > mitochondrion > MPP mitochondrial signal peptidase heterodimer > subunit beta
Species: Acer truncatum
Database: MapMan bin assignment (PLAZA 5.0)
Identifier: 18.11.2.2.2
Parent bin: Protein modification > targeting peptide maturation > mitochondrion > MPP mitochondrial signal peptidase heterodimer

Genes assigned to this bin (2):
- Atru.chr1.3425
- Atru.chr8.417
